EPHA5
Organism: Macaca mulatta

Ligands in cell-cell communication lists:
EFNA1: listed by ConnectomeDB2025; inferred from the human pair; PMID 22568954, 8755474
EFNA2: listed by ConnectomeDB2025; inferred from the human pair; PMID 10531456, 22568954
EFNA3: listed by ConnectomeDB2025; inferred from the human pair; PMID 10516308, 22568954, 8755474
EFNA5: listed by ConnectomeDB2025; inferred from the human pair; PMID 10531456, 22568954